2021364.4 (emmamglass/Gardnerella_Pangenome): Terpenoid backbone biosynthesis
Organism: Bifidobacteriaceae bacterium N170
10 reactions and 7 genes.
The model file names no subsystems; reactions are grouped by the subsystem or pathway that their identifiers have in BiGG, VMH, KEGG or MetaCyc, so a group may be only a fragment of its pathway.
Identifiers like stri:C7M71_006460 are KEGG genes, often of other species, which seem to stand in for this genome's matching genes.

1. CAAX protease (rxn16686_c), EC 3.4.22.-, 3.4.24.84
   S-Farnesyl protein + H2O ⇌ Peptide + Protein C-terminal S-farnesyl-L-cysteine  (cytosol)
   Genes: stri:C7M71_006460

2. Atp:(R)-5-Diphosphomevalonate Carboxy-Lyase (Adding Atp; Isopentenyl-Diphosphate-Forming) (rxn00829_c), EC 4.1.1.33
   5-diphosphomevalonate + ATP → Isopentenyldiphosphate + ADP + Phosphate + CO2  (cytosol)
   Genes: gvg:HMPREF0421_21152

3. Di-Trans,Poly-Cis-Decaprenyl-Diphosphate:Isopentenyl-Diphosphate (rxn32376_c), EC 2.5.1.31
   7 Isopentenyldiphosphate + trans,trans,cis-Geranylgeranyl diphosphate → 7 PPi + 7 H+ + Bactoprenyl diphosphate  (cytosol)
   Genes: gvg:HMPREF0421_20508

4. Isopentenylpyrophosphate Isomerase (rxn19936_c), EC 5.3.3.2
   Isopentenyldiphosphate ⇌ DMAPP  (cytosol)
   Genes: gvg:HMPREF0421_21151

5. (2E,6E)-farnesyl diphosphate synthetase (rxn38135_c), EC 2.5.1.1
   Isopentenyldiphosphate + DMAPP → PPi + H+ + Geranyldiphosphate  (cytosol)
   Genes: gvh:HMPREF9231_0947

6. (2E,6E)-farnesyl diphosphate synthase (rxn38104_c), EC 2.5.1.10
   Geranyldiphosphate + Isopentenyldiphosphate → Farnesyldiphosphate + PPi + H+  (cytosol)
   Genes: gvh:HMPREF9231_0947

7. Trans,Trans-Farnesyl-Diphosphate:Isopentenyl-Diphosphate Farnesyltranstransferase (rxn38099_c), EC 2.5.1.29
   Isopentenyldiphosphate + Farnesyldiphosphate → Geranylgeranyl diphosphate + PPi + H+  (cytosol)
   Genes: gvh:HMPREF9231_0947

8. (E)-4-hydroxy-3-methylbut-2-en-1-yl diphosphate reductase (rxn26481_c), EC 1.17.1.2
   1-Hydroxy-2-methyl-2-butenyl 4-diphosphate + NADH + H+ → H2O + NAD + DMAPP  (cytosol)
   Genes: tfr:BR63_04245

9. (E)-4-hydroxy-3-methylbut-2-en-1-yl diphosphate reductase (rxn19956_c), EC 1.17.1.2
   NADPH + H+ + 1-Hydroxy-2-methyl-2-butenyl 4-diphosphate → H2O + NADP + Isopentenyldiphosphate  (cytosol)
   Genes: tfr:BR63_04245

10. Hydroxymethylglutaryl-Coa Reductase (rxn37685_c), EC 1.1.1.88
   2 NAD + CoA + Mevalonic acid ⇌ 2 NADH + 2 H+ + HMG-CoA  (cytosol)
   Genes: gvg:HMPREF0421_21108